Organism: Triticum turgidum
Source: MapMan bin assignment (PLAZA 5.0)

Initiation (14):
TRITD5Av1G018080, TRITD2Av1G185050, TRITD4Av1G191720, TRITD2Bv1G151380, TRITD5Bv1G046960, TRITD5Bv1G018000, TRITD5Bv1G159710, TRITD4Av1G219870, TRITD4Bv1G014750, TRITD5Av1G167820, TRITD2Av1G004190, TRITD5Bv1G240560, TRITD2Bv1G005050, TRITD5Av1G051120

Double strand break initiation (20):
TRITD5Bv1G094670, TRITD5Av1G250080, TRITD2Bv1G136030, TRITD7Av1G221100, TRITD5Bv1G200390, TRITD2Av1G006970, TRITD2Bv1G158220, TRITD7Bv1G113540, TRITD2Av1G161440, TRITD7Av1G152830, TRITD5Av1G204510, TRITD4Bv1G199710, TRITD6Bv1G050130, TRITD2Bv1G008820, TRITD6Av1G037130, TRITD7Bv1G170120, TRITD7Av1G116780, TRITD7Av1G279400, TRITD7Bv1G086770, TRITD5Av1G113910

Double strand break processing (16):
TRITD1Av1G104420, TRITD1Bv1G105100, TRITD2Av1G193830, TRITD2Av1G193850, TRITD2Av1G280020, TRITD2Bv1G159700, TRITD2Bv1G245540, TRITD3Av1G042990, TRITD3Bv1G051460, TRITD5Av1G042900, TRITD5Bv1G038320, TRITD7Av1G085490, TRITD7Av1G085580, TRITD7Av1G199530, TRITD7Bv1G060180, TRITD7Bv1G146720

DNA strand exchange (34):
TRITD4Bv1G148680, TRITD1Av1G031620, TRITD1Av1G210860, TRITD3Av1G029880, TRITD3Bv1G085760, TRITD3Bv1G089260, TRITD6Bv1G225080, TRITD6Bv1G196160, TRITD1Av1G042780, TRITD3Av1G025750, TRITD7Av1G251800, TRITD6Av1G201000, TRITD1Av1G006420, TRITD6Av1G224960, TRITD4Bv1G012950, TRITD6Av1G140050, TRITD7Bv1G182330, TRITD2Bv1G086410, TRITD7Av1G251700, TRITD5Av1G127720, TRITD4Av1G021300, TRITD4Av1G173070, TRITD7Av1G232930, TRITD3Av1G079690, TRITD1Bv1G040390,
TRITD1Bv1G046960, TRITD3Av1G086400, TRITD5Av1G101960, TRITD6Av1G113310, TRITD1Bv1G007700, TRITD6Bv1G137010, TRITD5Bv1G107300, TRITD3Bv1G034480, TRITD5Bv1G082900

Crossover (60):
TRITD4Av1G159460, TRITD2Bv1G240130, TRITD3Bv1G222230, TRITD2Bv1G067270, TRITD7Av1G039400, TRITD3Av1G248110, TRITD5Bv1G184240, TRITD6Bv1G138890, TRITD3Av1G233600, TRITD2Bv1G160450, TRITD4Av1G171480, TRITD7Av1G174790, TRITD4Bv1G166850, TRITD5Av1G178410, TRITD2Bv1G068560, TRITD7Bv1G131650, TRITD3Av1G266320, TRITD4Bv1G178070, TRITD4Bv1G007940, TRITD2Av1G170670, TRITD3Bv1G107080, TRITD3Bv1G094600, TRITD4Bv1G035000, TRITD6Av1G152710, TRITD3Bv1G246420,
TRITD2Av1G276150, TRITD2Av1G056320, TRITD1Bv1G177460, TRITD6Bv1G090660, TRITD3Av1G094460, TRITD3Av1G116210, TRITD4Av1G228260, TRITD2Bv1G141670, TRITD2Bv1G025530, TRITD2Bv1G168680, TRITD2Bv1G240080, TRITD2Av1G019430, TRITD4Av1G072030, TRITD4Bv1G105210, TRITD5Bv1G167480, TRITD2Av1G276100, TRITD7Bv1G012800, TRITD4Bv1G042700, TRITD4Av1G199090, TRITD2Av1G174470, TRITD5Av1G073320, TRITD1Av1G188720, TRITD5Bv1G056690, TRITD2Av1G135760, TRITD2Av1G195990,
TRITD5Av1G192190, TRITD2Bv1G143800, TRITD2Av1G058050, TRITD5Bv1G144960, TRITD3Bv1G260800, TRITD2Av1G205630, TRITD2Bv1G120300, TRITD4Av1G007250, TRITD2Av1G206230, TRITD6Av1G106930

Exit (6):
TRITD5Av1G185480, TRITD5Av1G193560, TRITD5Bv1G175030, TRITD5Bv1G186480, TRITD7Av1G161150, TRITD7Bv1G119170

MapMan bin: Cell cycle organisation > mitosis and meiosis > meiotic recombination
Identifier: 13.3.5
Parent bin: Cell cycle organisation > mitosis and meiosis
Child terms with annotated genes: Cell cycle organisation > mitosis and meiosis > meiotic recombination > meiotic initiation (14); Cell cycle organisation > mitosis and meiosis > meiotic recombination > meiotic double strand break initiation (20); Cell cycle organisation > mitosis and meiosis > meiotic recombination > meiotic double strand break processing (16); Cell cycle organisation > mitosis and meiosis > meiotic recombination > DNA strand exchange (34); Cell cycle organisation > mitosis and meiosis > meiotic recombination > meiotic crossover (60); Cell cycle organisation > mitosis and meiosis > meiotic recombination > meiotic exit (6)
